# RNA processing > RNA homeostasis > non-canonical RNA decapping and decay

Organism: Beta vulgaris subsp. vulgaris
Source: MapMan bin assignment (MapMan store resource 534)

RNA processing > RNA homeostasis > non-canonical RNA decapping and decay > decapping nuclease (DXO1) (1):
- bv5_105550_dhem

RNA processing > RNA homeostasis > non-canonical RNA decapping and decay > exoribonuclease (RAT1/XRN2) (1):
bv1_011990_zmku

Identifier: 16.4.4
Parent bin: RNA processing > RNA homeostasis
Child terms with annotated genes: RNA processing > RNA homeostasis > non-canonical RNA decapping and decay > decapping nuclease (DXO1) (1); RNA processing > RNA homeostasis > non-canonical RNA decapping and decay > exoribonuclease (RAT1/XRN2) (1)
